NAD(+) biosynthesis in Olsenella porci

Class: Cofactor biosynthesis. Proteins placed by automatic annotation (unreviewed entries).

Sub-pathway: iminoaspartate from L-aspartate (oxidase route)
Step 1 of 1: L-aspartate oxidase (EC 1.4.3.16). Genes: FYJ68_04865 (A0A6N7XMH4)
  L-aspartate + O2 = iminosuccinate + H2O2 [RHEA:25876]

Sub-pathway: nicotinate D-ribonucleotide from nicotinate
Step 1 of 1: nicotinate phosphoribosyltransferase (EC 6.3.4.21). Genes: FYJ68_03635 (A0A6N7XS48)
  5-phospho-alpha-D-ribose 1-diphosphate + nicotinate + ATP + H2O = nicotinate beta-D-ribonucleotide + ADP + phosphate + diphosphate [RHEA:36163]

Sub-pathway: nicotinate D-ribonucleotide from quinolinate
Step 1 of 1: nicotinate-nucleotide diphosphorylase (carboxylating) (EC 2.4.2.19). Genes: nadC (FYJ68_04870, A0A6N7XR89)
  nicotinate beta-D-ribonucleotide + CO2 + diphosphate = quinolinate + 5-phospho-alpha-D-ribose 1-diphosphate + 2 H(+) [RHEA:12733]

Sub-pathway: deamido-NAD(+) from nicotinate D-ribonucleotide
Step 1 of 1: nicotinate-nucleotide adenylyltransferase (EC 2.7.7.18). Genes: nadD (FYJ68_08855, A0A6N7XV30)
  nicotinate beta-D-ribonucleotide + ATP + H(+) = deamido-NAD(+) + diphosphate [RHEA:22860]

Sub-pathway: NAD(+) from deamido-NAD(+) (L-Gln route)
Step 1 of 1: NAD(+) synthase (glutamine-hydrolyzing) (EC 6.3.5.1). Genes: nadE (FYJ68_07520, A0A6N7XS64)
  deamido-NAD(+) + L-glutamine + ATP + H2O = L-glutamate + AMP + diphosphate + NAD(+) + H(+) [RHEA:24384]

Not placed at a step:
Other members. Genes: nadA (FYJ68_04860, A0A6N7XAM0)
